Pathway: Tyrosine metabolism - Granulibacter bethesdensis NIH3.1
KEGG pathway gbc00350
Organism: Granulibacter bethesdensis NIH3.1 (Prokaryotes > Bacteria > Alphaproteobacteria > Granulibacter)
Projected from a reference pathway through KEGG orthologs, so not all of it need apply to this organism.
Class: Metabolism > Amino acid metabolism

## Reactions
* L-Tyrosine <=> 3-(4-Hydroxyphenyl)pyruvate. L-Tyrosine + 2-Oxoglutarate <=> 3-(4-Hydroxyphenyl)pyruvate + L-Glutamate (R00734, EC 2.6.1.1, 2.6.1.9). Catalysed by aspartate aminotransferase: GbCGDNIH3_0715, GbCGDNIH3_0716; histidinol-phosphate aminotransferase: GbCGDNIH3_0140.
* 3,4-Dihydroxy-L-phenylalanine => Dopamine. 3,4-Dihydroxy-L-phenylalanine <=> Dopamine + CO2 (R02080, EC 4.1.1.28). Catalysed by aromatic-L-amino-acid/L-tryptophan decarboxylase: GbCGDNIH3_0718.
* L-Tyrosine => Tyramine. L-Tyrosine <=> Tyramine + CO2 (R00736, EC 4.1.1.28). Catalysed by aromatic-L-amino-acid/L-tryptophan decarboxylase: GbCGDNIH3_0718.
* 3-Fumarylpyruvate => Pyruvate + Fumarate. 3-Fumarylpyruvate + H2O <=> Fumarate + Pyruvate (R01085, EC 3.7.1.20). Catalysed by fumarylpyruvate hydrolase: GbCGDNIH3_2003.
* Succinate semialdehyde => Succinate. Succinate semialdehyde + NAD+ + H2O <=> Succinate + NADH + H+ (R00713, EC 1.2.1.16). Catalysed by succinate-semialdehyde dehydrogenase / glutarate-semialdehyde dehydrogenase: GbCGDNIH3_1537.
* Succinate semialdehyde => Succinate. Succinate semialdehyde + NADP+ + H2O <=> Succinate + NADPH + H+ (R00714, EC 1.2.1.16, 1.2.1.79). Catalysed by succinate-semialdehyde dehydrogenase / glutarate-semialdehyde dehydrogenase: GbCGDNIH3_1537.
